L-valine biosynthesis in Microbacterium mangrovi

Class: Amino-acid biosynthesis. Proteins placed by automatic annotation (unreviewed entries).

Sub-pathway: L-valine from pyruvate
Step 1 of 4: acetolactate synthase (EC 2.2.1.6). Genes: LK09_11640 (A0A0B2A6N8), LK09_11635 (A0A0B2A790)
  2 pyruvate + H(+) = (2S)-2-acetolactate + CO2 [RHEA:25249]
Step 2 of 4: ketol-acid reductoisomerase (NADP(+)) (EC 1.1.1.86); ketol-acid reductoisomerase [NAD(P)(+)] (EC 1.1.1.383). Genes: ilvC (LK09_11645, A0A0B2A1R8)
  (2R)-2,3-dihydroxy-3-methylbutanoate + NADP(+) = (2S)-2-acetolactate + NADPH + H(+) [RHEA:22068]
  (2R,3R)-2,3-dihydroxy-3-methylpentanoate + NADP(+) = (S)-2-ethyl-2-hydroxy-3-oxobutanoate + NADPH + H(+) [RHEA:13493]
Step 3 of 4: dihydroxy-acid dehydratase (EC 4.2.1.9). Genes: ilvD (LK09_14580, A0A0B2A0M3), ilvD (LK09_11630, A0A0B2A743)
  (2R,3R)-2,3-dihydroxy-3-methylpentanoate = (S)-3-methyl-2-oxopentanoate + H2O [RHEA:27694]
  (2R)-2,3-dihydroxy-3-methylbutanoate = 3-methyl-2-oxobutanoate + H2O [RHEA:24809]
Step 4 of 4: branched-chain-amino-acid transaminase (EC 2.6.1.42). Genes: LK09_11705 (A0A0B2A7A1)
  L-leucine + 2-oxoglutarate = 4-methyl-2-oxopentanoate + L-glutamate [RHEA:18321]
  L-valine + 2-oxoglutarate = 3-methyl-2-oxobutanoate + L-glutamate [RHEA:24813]
  L-isoleucine + 2-oxoglutarate = (S)-3-methyl-2-oxopentanoate + L-glutamate [RHEA:24801]
